# Protein processing in endoplasmic reticulum - Mycolicibacter minnesotensis
KEGG pathway mmin04141
Organism: Mycolicibacter minnesotensis (Prokaryotes > Bacteria > Actinomycetota > Mycolicibacter)
Genes are placed on KEGG's reference pathway by orthology. The organism may not use every step.
Class: Genetic Information Processing > Folding, sorting and degradation

The endoplasmic reticulum (ER) is a subcellular organelle where proteins are folded with the help of lumenal chaperones. Newly synthesized peptides enter the ER via the sec61 pore and are glycosylated. Correctly folded proteins are packaged into transport vesicles that shuttle them to the Golgi complex. Misfolded proteins are retained within the ER lumen in complex with molecular chaperones. Proteins that are terminally misfolded bind to BiP and are directed toward degradation through the proteasome in a process called ER-associated degradation (ERAD). Accumulation of misfolded proteins in the ER causes ER stress and activates a signaling pathway called the unfolded protein response (UPR). In certain severe situations, however, the protective mechanisms activated by the UPR are not sufficient to restore normal ER function and cells die by apoptosis.

Genes:
* htpG (MMIN_31960): chaperone protein HtpG [K04079]
* hsp18 (MMIN_07860): 18 kDa antigen [K13993]
* hsp (MMIN_19700): heat-shock protein Hsp20 [K13993]
